Organism: Crocodylus porosus. Proteins placed by automatic annotation (unreviewed entries).

Member: sphingomyelin phosphodiesterase (EC 3.1.4.12). Genes: SMPD3 (A0A7M4FEG0)
  a sphingomyelin + H2O = phosphocholine + an N-acylsphing-4-enine + H(+) [RHEA:19253]
  N-(hexadecanoyl)-sphing-4-enine-1-phosphocholine + H2O = N-hexadecanoylsphing-4-enine + phosphocholine + H(+) [RHEA:45644]
Member: ceramidase (EC 3.5.1.23). Genes: ACER2 (A0A7M4DVP0), ACER1 (A0A7M4ER51), ACER3 (A0A7M4FK21)
  an N-acylsphing-4-enine + H2O = sphing-4-enine + a fatty acid [RHEA:20856]
  N-(9Z-octadecenoyl)-sphing-4-enine + H2O = sphing-4-enine + (9Z)-octadecenoate [RHEA:41299]
  an N-acylsphinganine + H2O = sphinganine + a fatty acid [RHEA:33551]
Member. Genes: CERS5 (A0A7M4E641), CERS2 (A0A7M4EB47), CERS6 (A0A7M4FBP6), CERS3 (A0A7M4FI60)
  sphinganine + octadecanoyl-CoA = N-(octadecanoyl)-sphinganine + CoA + H(+) [RHEA:36547]
Member. Genes: UGCG (A0A7M4FB09)
  UDP-alpha-D-xylose + an N-acylsphing-4-enine = a beta-D-xylosyl-(1<->1')-N-acylsphing-4-enine + UDP + H(+) [RHEA:70243]
  N-(9Z-octadecenoyl)-sphing-4-enine + UDP-alpha-D-xylose = beta-D-xylosyl-(1<->1')-N-(9Z-octadecenoyl)-sphing-4-enine + UDP + H(+) [RHEA:70247]
Other members. Genes: SPTSSA (A0A7M4E667), ENSCPRG00005008276.1 (A0A7M4ELJ5), ENSCPRG00005008280.1 (A0A7M4ELQ4), SPTSSB (A0A7M4ELS6), ENSCPRG00005008291.1 (A0A7M4ENI1)

Pathway: sphingolipid metabolism (lipid metabolism) in Crocodylus porosus.
